MapMan bin: External stimuli response > light > UV-B light
Species: Lotus japonicus
Database: MapMan bin assignment (PLAZA 5.0)
Identifier: 26.1.3
Parent bin: External stimuli response > light
Child terms with annotated genes: External stimuli response > light > UV-B light > photoreceptor (UVR8) (2); External stimuli response > light > UV-B light > transcriptional regulator (HY5) (2)

External stimuli response > light > UV-B light > photoreceptor (UVR8) (2):
- Lj1g0004532
- Lj4g0027354

External stimuli response > light > UV-B light > transcriptional regulator (HY5) (2):
- Lj6g0022439
- Lj3g0018693
